Protein translocation > endoplasmic reticulum > co-translational insertion system > SRP (signal recognition particle) complex > component SRP72
Cucumis sativus, MapMan bin assignment (MapMan store resource 536)

Identifier: 23.3.1.1.2
Parent bin: Protein translocation > endoplasmic reticulum > co-translational insertion system > SRP (signal recognition particle) complex

Genes assigned to this bin (1):
- csav3_5g030580
